Flower development

Organism: Oryza australiensis
Source: Plant Reactome R-OAU-9609102; GO: flower development (GO:0009908)

Inferred computationally, by protein orthology, from the curated rice pathway; names of forms and residue numbers follow that pathway's proteins.

Parent pathway: Reproductive structure development

Steps (the source gives no order; links and order are inferred where one step's product is used by another):

Step 1. Formation of Hd3a:14-3-3protein heterotetramer
2 Homologues of 14-3-3 (LOC_Os03g50290) + 2 Homologues of Hd3a → Hd3a:GF14C heterotetramer
Compartment: cytosol
Where:
  Homologues of 14-3-3 (LOC_Os03g50290) = any of AuLcomp601_c0_seq1, AuLcomp3412_c0_seq1, AuLcomp1461_c0_seq1, AuLcomp1461_c0_seq2
  Homologues of Hd3a = any of AuLcomp150768_c0_seq1, AuLcomp294966_c0_seq1, AuLcomp150508_c0_seq1, AuLcomp292933_c0_seq1
  Hd3a:GF14C heterotetramer = complex of 2 Homologues of 14-3-3 (LOC_Os03g50290), 2 Homologues of Hd3a
Followed by: step 2

Step 2. Translocation of Hd3a:14-3-3 protein heterotetramer
Hd3a:GF14C heterotetramer → Hd3a:GF14C heterotetramer
Compartment: cytosol

Step 3. Formation of MADS14:MADS15 heterodimer
2 Homologues of MADS15 → MADS14:MADS15 heterodimer
Compartment: nucleoplasm
Where:
  Homologues of MADS15 = any of AuLcomp31580_c0_seq1, AuLcomp31566_c0_seq1
  MADS14:MADS15 heterodimer = complex of 2 Homologues of MADS15

Step 4. Formation of MADS1:MADS58 heterodimer
Homologues of MADS3 + Homologues of MADS15 → MADS1:MADS3 heterodimer
Compartment: nucleoplasm
Where:
  Homologues of MADS3 = any of AuLcomp43799_c0_seq2, AuLcomp43774_c0_seq2, AuLcomp43774_c0_seq1, AuLcomp43799_c0_seq1
  MADS1:MADS3 heterodimer = complex of Homologues of MADS15, Homologues of MADS3

Step 5. Formation of MADS1:MADS13 heterodimer
Homologues of MADS3 + Homologues of MADS15 → MADS1:MADS3 heterodimer
Compartment: nucleoplasm

Step 6. Formation of MADS1:MADS3 heterodimer
Homologues of MADS3 + Homologues of MADS15 → MADS1:MADS3 heterodimer
Compartment: nucleoplasm

Members (14): AuLcomp1461_c0_seq1, AuLcomp1461_c0_seq2, AuLcomp150508_c0_seq1, AuLcomp150768_c0_seq1, AuLcomp292933_c0_seq1, AuLcomp294966_c0_seq1, AuLcomp31566_c0_seq1, AuLcomp31580_c0_seq1, AuLcomp3412_c0_seq1, AuLcomp43774_c0_seq1, AuLcomp43774_c0_seq2, AuLcomp43799_c0_seq1, AuLcomp43799_c0_seq2, AuLcomp601_c0_seq1